Target: Bicd1
Organism: Mus musculus (translated from human by orthology)
Evidence: text mining, prediction, high-throughput screens or automatic expansion of pathway diagrams; not curated as such by hand
Identifier: B2KG46

Text-mined or predicted regulation:
Transcription factors without a cited paper, each regulates transcription of Bicd1: Cebpa, Ctcf, E2f1, E2f4, Egr1, Esr1, Ets1, Fos, Foxa1, Gata2, Gata3, Hnf4a, Mitf, Spi1, Stat1, Tal1, Tfap2c, Tp53 [PAZAR, DoRothEA confidence D]; Epas1, Nfe2l1 [ReMap, DoRothEA confidence D]